Organism: Flavivirga aquatica. Proteins placed by automatic annotation (unreviewed entries).

Member: glucose-6-phosphate isomerase (EC 5.3.1.9). Genes: pgi (A8C32_11585, A0A1E5TDA8)
  alpha-D-glucose 6-phosphate = beta-D-fructose 6-phosphate [RHEA:11816]
Member: triose-phosphate isomerase (EC 5.3.1.1). Genes: tpiA (A8C32_00390, A0A1E5TBM4)
  D-glyceraldehyde 3-phosphate = dihydroxyacetone phosphate [RHEA:18585]
Member: phosphoenolpyruvate carboxykinase (ATP) (EC 4.1.1.49). Genes: pckA (A8C32_11070, A0A1E5TD32), pckA (A8C32_09765, A0A1E5TEJ2)
  oxaloacetate + ATP = phosphoenolpyruvate + ADP + CO2 [RHEA:18617]

Pathway: gluconeogenesis (carbohydrate biosynthesis) in Flavivirga aquatica.
